[NiFe] hydrogenase maturation in Sulfurovum indicum

Class: Protein modification. Proteins placed by automatic annotation (unreviewed entries).

Member. Genes: hypF (IMZ28_06660, A0A7M1S0Y4)
  C-terminal L-cysteinyl-[HypE protein] + carbamoyl phosphate + ATP + H2O = C-terminal S-carboxamide-L-cysteinyl-[HypE protein] + AMP + phosphate + diphosphate + H(+) [RHEA:55636]
